Organism: Oceanidesulfovibrio indonesiensis. Proteins placed by automatic annotation (unreviewed entries).

Sub-pathway: L-methionine from S-methyl-5-thio-alpha-D-ribose 1-phosphate
Step 1 of 6: S-methyl-5-thioribose-1-phosphate isomerase (EC 5.3.1.23). Genes: mtnA (DPQ33_05515, A0A7M3MHE4)
  5-(methylsulfanyl)-alpha-D-ribose 1-phosphate = 5-(methylsulfanyl)-D-ribulose 1-phosphate [RHEA:19989]

Not placed at a step:
Other members. Genes: mtnN (DPQ33_19675, A0A7M3M9K9)

Pathway: L-methionine biosynthesis via salvage pathway (amino-acid biosynthesis) in Oceanidesulfovibrio indonesiensis.
